Organism: Ficus carica

Inferred computationally, by protein orthology, from the curated rice pathway; names of forms and residue numbers follow that pathway's proteins.

Steps:

Step 1. coumarinic acid-beta-D-glucoside+H2O->coumarinate+beta-D-glucose
coumarinic acid-beta-D-glucoside + H2O => coumarinate + beta-D-glucose
Compartment: cytosol
Enzyme or catalyst: Homologues of Os3bglu7 - beta-glucosidase (LOC_OS03G49600.1), beta-glucosidase activity (EC 3.2.1.21)
Where:
  coumarinic acid-beta-D-glucoside = 2-(beta-D-glucosyloxy)-cis-cinnamic acid
  coumarinate = 2-(beta-D-glucosyloxy)-cis-cinnamate
  beta-D-glucose = D-glucopyranose
  Homologues of Os3bglu7 - beta-glucosidase (LOC_OS03G49600.1) = any of FCD_00019141, FCD_00026976

Members (2): FCD_00019141, FCD_00026976

These steps make up the pathway: Coumarin biosynthesis (via 2-coumarate)
Plant Reactome R-FCR-1119284; GO: coumarin biosynthetic process (GO:0009805)

Parent pathway: Secondary metabolism